NAD(+) biosynthesis in Methanothermococcus okinawensis IH1

Class: Cofactor biosynthesis. Proteins placed by automatic annotation (unreviewed entries).

Sub-pathway: NAD(+) from deamido-NAD(+) (ammonia route)
Step 1 of 1: NAD(+) synthase (EC 6.3.1.5). Genes: nadE (Metok_1396, F8AK03)
  deamido-NAD(+) + NH4(+) + ATP = AMP + diphosphate + NAD(+) + H(+) [RHEA:21188]

Sub-pathway: NAD(+) from nicotinamide D-ribonucleotide
Step 1 of 1: nicotinamide-nucleotide adenylyltransferase (EC 2.7.7.1). Genes: Metok_0288 (F8ANS9)
  beta-nicotinamide D-ribonucleotide + ATP + H(+) = diphosphate + NAD(+) [RHEA:21360]

Sub-pathway: quinolinate from iminoaspartate
Step 1 of 1: quinolinate synthase (EC 2.5.1.72). Genes: nadA (Metok_1132, F8ANW0)
  iminosuccinate + dihydroxyacetone phosphate = quinolinate + phosphate + 2 H2O + H(+) [RHEA:25888]

Sub-pathway: nicotinate D-ribonucleotide from quinolinate
Step 1 of 1: nicotinate-nucleotide diphosphorylase (carboxylating) (EC 2.4.2.19). Genes: Metok_1273 (F8AJP4)
  nicotinate beta-D-ribonucleotide + CO2 + diphosphate = quinolinate + 5-phospho-alpha-D-ribose 1-diphosphate + 2 H(+) [RHEA:12733]
